MapMan bin: RNA processing > RNA surveillance > mRNA deadenylation-dependent decay > exoribonuclease (SOV)
Species: Anthoceros agrestis
Database: MapMan bin assignment (PLAZA 5.0)
Identifier: 16.4.2.7
Parent bin: RNA processing > RNA surveillance > mRNA deadenylation-dependent decay

Genes assigned to this bin (1):
- AagrBONN_evm.TU.Sc2ySwM_362.2946
